Organism: Physcomitrium patens
Source: MapMan bin assignment (MapMan store resource 542)

Component (1):
pp3c14_5580v3.1

Subcomplex (10):
pp3c16_16120v3.1, pp3c16_19120v3.1, pp3c25_7000v3.1, pp3c25_7010v3.1, pp3c26_14290v3.1, pp3c27_6310v3.1, pp3c4_29410v3.1, pp3c6_29310v3.1, pp3c6_29317v3.1, pp3c6_6290v3.1

MapMan bin: Cell division > cytokinesis > preprophase microtubule organization > TON1-TRM-PP2A (TTP) preprophase band formation complex
Identifier: 13.4.1.2
Parent bin: Cell division > cytokinesis > preprophase microtubule organization
Child terms with annotated genes: Cell division > cytokinesis > preprophase microtubule organization > TON1-TRM-PP2A (TTP) preprophase band formation complex > component TON1 (1); Cell division > cytokinesis > preprophase microtubule organization > TON1-TRM-PP2A (TTP) preprophase band formation complex > PP2A-phosphatase subcomplex (10)
